MapMan bin: Amino acid metabolism > biosynthesis > glutamate family > glutamate-derived amino acids > proline > alternative pathway > ornithine aminotransferase
Species: Chara braunii
Database: MapMan bin assignment (PLAZA 5.0)
Identifier: 4.1.1.1.4.2.2
Parent bin: Amino acid metabolism > biosynthesis > glutamate family > glutamate-derived amino acids > proline > alternative pathway

Genes assigned to this bin (1):
- CBR_g34489
